One subsystem of EMBL GEMs Nitrobacter vulgaris Ab1, a genome-scale metabolic model of Nitrobacter vulgaris Ab1: 5 reactions and 2 genes.
The model file names no subsystems; reactions are grouped by the subsystem or pathway that their identifiers have in BiGG, VMH, KEGG or MetaCyc, so a group may be only a fragment of its pathway.

1. 4 hydroxyphenylacetate 3 monooxygenase FADH2, EC 1.14.14.9
   FADH2 + O2 + 4-Hydroxyphenylacetate => FAD + H2O + 3-4-Dihydroxyphenylacetate  (cytosol)
   Genes: WP_079446134.1

2. 3 4 dihydroxyphenylacetate 2 3 dioxygenase, EC 1.13.11.15
   O2 + 3-4-Dihydroxyphenylacetate => H+ + 2-Hydroxy-5-carboxymethylmuconate-Semialdehyde  (cytosol)

3. 4 carboxy 2 hydroxymuconate 6 semialdehyde dehydrogenase, EC 1.2.1.60
   H2O + NAD+ + 2-Hydroxy-5-carboxymethylmuconate-Semialdehyde => 2 H+ + NADH + 5-Carboxymethyl-2-hydroxymuconate  (cytosol)

4. 5 carboxymethyl 2 hydroxymuconate delta isomerase, EC 5.3.3.10
   5-Carboxymethyl-2-hydroxymuconate => 5-Carboxy-2-oxohept-3-enedioate  (cytosol)

5. 5 carboxy 2 oxohept 3 enedioate decarboxylation
   H+ + 5-Carboxy-2-oxohept-3-enedioate => CO2 + 2-Hydroxyhepta-2-4-dienedioate  (cytosol)
   Genes: WP_079446118.1

Genes: WP_079446134.1, WP_079446118.1

Subsystem: 4 hydroxyphenylacetate catabolism